MapMan bin: RNA processing > RNA surveillance > exosome complex > EXO9 core complex > component RRP40
Species: Calamus simplicifolius
Database: MapMan bin assignment (PLAZA 5.0)
Identifier: 16.4.1.1.1
Parent bin: RNA processing > RNA surveillance > exosome complex > EXO9 core complex

Genes assigned to this bin (1):
- CALSI_Maker00008159
